Organism: Thioflavicoccus mobilis 8321. Proteins placed by automatic annotation (unreviewed entries).

Sub-pathway: D-alanine from L-alanine
Step 1 of 1: alanine racemase (EC 5.1.1.1). Genes: Thimo_1514 (L0GYB2)
  L-alanine = D-alanine [RHEA:20249]

Pathway: D-alanine biosynthesis (amino-acid biosynthesis) in Thioflavicoccus mobilis 8321.
